Organism: Krasilnikovia cinnamomea. Proteins placed by automatic annotation (unreviewed entries).

Sub-pathway: S-methyl-5-thio-alpha-D-ribose 1-phosphate from S-methyl-5'-thioadenosine (phosphorylase route)
Step 1 of 1: S-methyl-5'-thioadenosine phosphorylase (EC 2.4.2.28). Genes: mtnP (EV385_4064, A0A4Q7ZPG6)
  S-methyl-5'-thioadenosine + phosphate = 5-(methylsulfanyl)-alpha-D-ribose 1-phosphate + adenine [RHEA:11852]

Pathway: L-methionine biosynthesis via salvage pathway (amino-acid biosynthesis) in Krasilnikovia cinnamomea.
